Tetrahydrofolate biosynthesis in Tetrahymena thermophila SB210

Class: Cofactor biosynthesis. Proteins placed by automatic annotation (unreviewed entries).

Sub-pathway: 5,6,7,8-tetrahydrofolate from 7,8-dihydrofolate
Step 1 of 1: dihydrofolate reductase (EC 1.5.1.3); thymidylate synthase (EC 2.1.1.45). Genes: TTHERM_00312120 (Q22KR8)
  (6S)-5,6,7,8-tetrahydrofolate + NADP(+) = 7,8-dihydrofolate + NADPH + H(+) [RHEA:15009]
  dUMP + (6R)-5,10-methylene-5,6,7,8-tetrahydrofolate = 7,8-dihydrofolate + dTMP [RHEA:12104]
